EMBL GEMs Chryseobacterium aquaticum KCTC 12483: Murein Biosynthesis
Organism: Chryseobacterium aquaticum KCTC 12483
11 reactions and 5 genes.
The model file names no subsystems; reactions are grouped by the subsystem or pathway that their identifiers have in BiGG, VMH, KEGG or MetaCyc, so a group may be only a fragment of its pathway.

- H2O + Two linked disacharide pentapeptide and tripeptide murein units (uncrosslinked, middle of chain) => D-Alanine + Two linked disacharide tetrapeptide and tripeptide murein units (uncrosslinked, middle of chain) in the periplasm. Murein D,D-carboxypeptidase (murein5p3p) (periplasm) (EC 3.4.16.4), encoded by WP_056014530.1.
- 2 Undecaprenyl-diphospho-N-acetylmuramoyl-(N-acetylglucosamine)-L-ala-D-glu-meso-2,6-diaminopimeloyl-D-ala-D-ala [cytosol] => 2 H+ [cytosol] + 2 Undecaprenyl diphosphate [cytosol] + Two linked disacharide pentapeptide murein units (uncrosslinked, middle of chain) [periplasm]. Murein polymerizing transglycosylase, encoded by WP_050378057.1 or WP_056011229.1 or WP_056015077.1.
- Two linked disacharide pentapeptide murein units (uncrosslinked, middle of chain) => D-Alanine + Two disacharide linked murein units, pentapeptide crosslinked tetrapeptide (A2pm->D-ala) (middle of chain) in the periplasm. Murein crosslinking transpeptidase 1A:(A2pm->D-ala) (periplasm), encoded by WP_050378057.1 or WP_056011743.1.
- H2O + Two disacharide linked murein units, pentapeptide crosslinked tetrapeptide (A2pm->D-ala) (middle of chain) => D-Alanine + Two disacharide linked murein units, tetrapeptide corsslinked tetrapeptide (A2pm->D-ala) (middle of chain) in the periplasm. Murein D,D-carboxypeptidase (murein5px4p) (periplasm) (EC 3.4.16.4), encoded by WP_056014530.1.
- Two linked disacharide pentapeptide murein units (uncrosslinked, middle of chain) => D-Alanyl-D-alanine + Two disacharide linked murein units, pentapeptide corsslinked tripeptide (A2pm->A2pm) (middle of chain) in the periplasm. Murein crosslinking transpeptidase 1B:(A2pm->A2pm) (periplasm), encoded by WP_050378057.1 or WP_056011743.1.
- H2O + Two linked disacharide pentapeptide murein units (uncrosslinked, middle of chain) => D-Alanine + Two linked disacharide pentapeptide and tetrapeptide murein units (uncrosslinked, middle of chain) in the periplasm. Murein D,D-carboxypeptidase (murein5p5p) (periplasm) (EC 3.4.16.4), encoded by WP_056014530.1.
- H2O + Two linked disacharide pentapeptide and tetrapeptide murein units (uncrosslinked, middle of chain) => D-Alanine + Two linked disacharide tetrapeptide murein units (uncrosslinked, middle of chain) in the periplasm. Murein D,D-carboxypeptidase (murein5p4p) (periplasm) (EC 3.4.16.4), encoded by WP_056014530.1.
- H2O + Two linked disacharide tetrapeptide murein units (uncrosslinked, middle of chain) => D-Alanine + Two linked disacharide tetrapeptide and tripeptide murein units (uncrosslinked, middle of chain) in the periplasm. Murein L,D-carboxypeptidase (murein4p4p) (periplasm) (EC 3.4.17.13), no gene assigned.
- Undecaprenyl-diphospho-N-acetylmuramoyl-(N-acetylglucosamine)-L-ala-D-glu-meso-2,6-diaminopimeloyl-D-ala-D-ala [cytosol] + Two linked disacharide pentapeptide murein units (uncrosslinked, middle of chain) [periplasm] => H+ [cytosol] + Undecaprenyl diphosphate [cytosol] + Three linked disacharide pentapeptide murein units (uncrosslinked, middle of chain) [periplasm]. Murein polymerizing transglycosylase 2 (three linked units), encoded by WP_050378057.1 or WP_056015077.1.
- Three linked disacharide pentapeptide murein units (uncrosslinked, middle of chain) => 2 D-Alanine + Three disacharide linked murein units (pentapeptide crosslinked tetrapeptide (A2pm->D-ala) tetrapeptide corsslinked tetrapeptide (A2pm->D-ala)) (middle of chain) in the periplasm. Murein crosslinking transpeptidase 1A:(A2pm->D-ala) (periplasm), encoded by WP_050378057.1 or WP_056011743.1.
- H2O + Three disacharide linked murein units (pentapeptide crosslinked tetrapeptide (A2pm->D-ala) tetrapeptide corsslinked tetrapeptide (A2pm->D-ala)) (middle of chain) => D-Alanine + Three disacharide linked murein units (tetrapeptide crosslinked tetrapeptide (A2pm->D-ala) & tetrapeptide corsslinked tetrapeptide (A2pm->D-ala)) (middle of chain) in the periplasm. Murein D,D-carboxypeptidase (murein5px4px4p) (periplasm) (EC 3.4.16.4), encoded by WP_056014530.1.

Genes: WP_050378057.1, WP_056011743.1, WP_056014530.1, WP_056011229.1, WP_056015077.1